Organism: Thiohalobacter thiocyanaticus FOKN1, genome GCF_002356355.1 (Gammaproteobacteria); 15 of 15 orthologous groups of one pathway present.

- AccA, Acetyl-CoA carboxylase alpha subunit (COG0825; EC 6.4.1.2): CFK21_RS10040 (WP_096366531.1, 320 aa)
  hydrogencarbonate + acetyl-CoA + ATP = malonyl-CoA + ADP + phosphate + H(+)
- AccB, Biotin carboxyl carrier protein (COG0511): CFK21_RS03905 (WP_096364954.1, 155 aa), CFK21_RS08910 (WP_096366332.1, 606 aa)
- AccC, Biotin carboxylase (COG0439; EC 6.3.4.14): CFK21_RS00585 (WP_096363707.1, 425 aa), CFK21_RS02280 (WP_096364341.1, 442 aa), CFK21_RS03915 (WP_096364958.1, 446 aa)
  N(6)-biotinyl-L-lysyl-[protein] + hydrogencarbonate + ATP = N(6)-carboxybiotinyl-L-lysyl-[protein] + ADP + phosphate + H(+)
- AccD, Acetyl-CoA carboxylase beta subunit (COG0777; EC 6.4.1.2): CFK21_RS07595 (WP_096366099.1, 286 aa)
  hydrogencarbonate + acetyl-CoA + ATP = malonyl-CoA + ADP + phosphate + H(+)
- FabD, Malonyl CoA-acyl carrier protein transacylase (COG0331; EC 2.3.1.39): CFK21_RS08945 (WP_096366338.1, 314 aa)
  holo-[ACP] + malonyl-CoA = malonyl-[ACP] + CoA
- FabH, 3-oxoacyl-[acyl-carrier-protein] synthase III (COG0332; EC 2.3.1.41;EC 2.3.1.180): CFK21_RS08940 (WP_096366337.1, 322 aa)
  a fatty acyl-[ACP] + malonyl-[ACP] + H(+) = a 3-oxoacyl-[ACP] + holo-[ACP] + CO2; malonyl-[ACP] + acetyl-CoA + H(+) = 3-oxobutanoyl-[ACP] + CO2 + CoA
- FabG, 3-oxoacyl-[acyl-carrier-protein] reductase (COG1028; EC 1.1.1.100): CFK21_RS08950 (WP_096366339.1, 247 aa), CFK21_RS09110 (WP_096366368.1, 247 aa), CFK21_RS10745 (WP_255405012.1, 263 aa)
  a (3R)-hydroxyacyl-[ACP] + NADP(+) = a 3-oxoacyl-[ACP] + NADPH + H(+)
- FabA, 3-hydroxymyristoyl/3-hydroxydecanoyl-[acyl carrier protein] dehydratase (COG0764; EC 4.2.1.59): CFK21_RS10085 (WP_096366538.1, 152 aa), CFK21_RS13630 (WP_096367165.1, 176 aa)
  a (3R)-hydroxyacyl-[ACP] = a (2E)-enoyl-[ACP] + H2O
- FabI, Enoyl-[acyl-carrier-protein] reductase (COG0623; EC 1.3.1.9): CFK21_RS07755 (WP_096366118.1, 261 aa)
  a 2,3-saturated acyl-[ACP] + NAD(+) = a (2E)-enoyl-[ACP] + NADH + H(+)
- FabB, 3-oxoacyl-[acyl-carrier-protein] synthase (COG0304; EC 2.3.1.41): CFK21_RS08960 (WP_096366341.1, 414 aa), CFK21_RS13635 (WP_096367166.1, 405 aa)
  a fatty acyl-[ACP] + malonyl-[ACP] + H(+) = a 3-oxoacyl-[ACP] + holo-[ACP] + CO2
- PaaJ, Acetyl-CoA acetyltransferase (COG0183; EC 2.3.1.9): CFK21_RS09045 (WP_096366357.1, 429 aa)
  2 acetyl-CoA = acetoacetyl-CoA + CoA
- FadB, 3-hydroxyacyl-CoA dehydrogenase (COG1250; EC 1.1.1.35): CFK21_RS09040 (WP_096366356.1, 676 aa)
  a (3S)-3-hydroxyacyl-CoA + NAD(+) = a 3-oxoacyl-CoA + NADH + H(+)
- CaiD, Enoyl-CoA hydratase/carnithine racemase (COG1024; EC 4.2.1.17;EC 4.2.1.149): CFK21_RS09040 (WP_096366356.1, 676 aa), CFK21_RS11795 (WP_096366846.1, 287 aa)
  (1) a 4-saturated-(3S)-3-hydroxyacyl-CoA = a (3E)-enoyl-CoA + H2O. (2) a (3S)-3-hydroxyacyl-CoA = a (2E)-enoyl-CoA + H2O; (R)-carnitinyl-CoA = crotonobetainyl-CoA + H2O
- CaiA, Acyl-CoA dehydrogenase (COG1960; EC 1.3.99.-): CFK21_RS09050 (WP_172844282.1, 785 aa)
- AcpP, Acyl carrier protein (COG0236): CFK21_RS06240 (WP_096365797.1, 88 aa), CFK21_RS08955 (WP_096366340.1, 78 aa), CFK21_RS11950 (WP_096366869.1, 935 aa)

Pathway or system: Fatty acids biosynthesis.
